A KEGG organism pathway
Organism: Corynebacterium appendicis (Prokaryotes > Bacteria > Actinomycetota > Corynebacterium)
Genes are placed on KEGG's reference pathway by orthology. The organism may not use every step.

## Reaction sequence 1
1) Tetrahydrofolate <=> 5,10-Methylenetetrahydrofolate. 5,10-Methylenetetrahydrofolate + Glycine + H2O <=> Tetrahydrofolate + L-Serine (R00945, EC 2.1.2.1). Catalysed by glycine hydroxymethyltransferase: glyA1 (CAPP_03930).
2) 5,10-Methylenetetrahydrofolate <=> 5,10-Methenyltetrahydrofolate. 5,10-Methylenetetrahydrofolate + NADP+ <=> 5,10-Methenyltetrahydrofolate + NADPH (R01220, EC 1.5.1.5). Catalysed by methylenetetrahydrofolate dehydrogenase (NADP+) / methenyltetrahydrofolate cyclohydrolase: folD1 (CAPP_02030).
3) 5,10-Methenyltetrahydrofolate <=> 10-Formyltetrahydrofolate. 5,10-Methenyltetrahydrofolate + H2O <=> 10-Formyltetrahydrofolate + H+ (R01655, EC 3.5.4.9). Catalysed by methylenetetrahydrofolate dehydrogenase (NADP+) / methenyltetrahydrofolate cyclohydrolase: folD1.
4) 10-Formyltetrahydrofolate <=> Tetrahydrofolate. Tetrahydrofolate + Formate + ATP <=> ADP + Orthophosphate + 10-Formyltetrahydrofolate (R00943, EC 6.3.4.3). Catalysed by formate--tetrahydrofolate ligase: fhs (CAPP_06030).

## Reaction sequence 2
1) Choline => Betaine aldehyde. Choline + Oxygen <=> Betaine aldehyde + Hydrogen peroxide (R01022, EC 1.1.3.17). Catalysed by choline oxidase: codA (CAPP_02220).
2) Betaine aldehyde => Betaine. Betaine aldehyde + NAD+ + H2O <=> Betaine + NADH + 2 H+ (R02565, EC 1.2.1.8). Catalysed by betaine-aldehyde dehydrogenase: gbsA (CAPP_02225). Alternatively: Betaine aldehyde + NADP+ + H2O <=> Betaine + NADPH + 2 H+ (R02566, EC 1.2.1.8). Catalysed by betaine-aldehyde dehydrogenase: gbsA. Alternatively: Betaine aldehyde + Oxygen + H2O <=> Betaine + Hydrogen peroxide (R08211, EC 1.1.3.17). Catalysed by choline oxidase: codA.

## Reaction sequence 3 (genes listed for only part of it)
1) L-Methionine => S-Adenosyl-L-methionine. Orthophosphate + Diphosphate + S-Adenosyl-L-methionine <=> ATP + L-Methionine + H2O (R00177, EC 2.5.1.6). Catalysed by S-adenosylmethionine synthetase: metK1 (CAPP_05505), metK2 (CAPP_06410).
2) S-Adenosyl-L-methionine => S-Adenosyl-L-homocysteine. S-Adenosyl-L-methionine + DNA cytosine <=> S-Adenosyl-L-homocysteine + 5-Methylcytosine in DNA (R04858, EC 2.1.1.37). Catalysed by DNA (cytosine-5)-methyltransferase 1: aplIM (CAPP_04595).
3) S-Adenosyl-L-homocysteine => L-Homocysteine. S-Adenosyl-L-homocysteine + H2O <=> Adenosine + L-Homocysteine (R00192, EC 3.13.2.1). Catalysed by adenosylhomocysteinase: ahcY (CAPP_02515).
4) L-Serine + L-Homocysteine => L-Cystathionine. Reaction R01290. No gene is listed for this step.

## Further reactions
Tetrahydrofolate <=> 5,10-Methylenetetrahydrofolate. [Protein]-S8-aminomethyldihydrolipoyllysine + Tetrahydrofolate <=> Dihydrolipoylprotein + 5,10-Methylenetetrahydrofolate + Ammonia (R04125, EC 2.1.2.10). Catalysed by glycine cleavage system T protein (aminomethyltransferase): gcvT (CAPP_08105).
5,10-Methylenetetrahydrofolate <=> Dihydrofolate. dUMP + 5,10-Methylenetetrahydrofolate <=> Dihydrofolate + dTMP (R02101, EC 2.1.1.45). Catalysed by thymidylate synthase: thyA (CAPP_03350).
Dihydrofolate <=> Tetrahydrofolate. Tetrahydrofolate + NAD+ <=> Dihydrofolate + NADH + H+ (R00936, EC 1.5.1.3). Catalysed by dihydrofolate reductase: folA (CAPP_03345).
Dihydrofolate <=> Tetrahydrofolate. Tetrahydrofolate + NADP+ <=> Dihydrofolate + NADPH + H+ (R00939, EC 1.5.1.3). Catalysed by dihydrofolate reductase: folA.
5,10-Methylenetetrahydrofolate <=> Tetrahydrofolate. 5,10-Methylenetetrahydrofolate + dUMP + NADPH + H+ <=> Tetrahydrofolate + dTMP + NADP+ (R06613, EC 2.1.1.148). Catalysed by thymidylate synthase (FAD): thyX (CAPP_07175).
5,10-Methylenetetrahydrofolate => 5-Methyltetrahydrofolate. 5-Methyltetrahydrofolate + NAD+ <=> 5,10-Methylenetetrahydrofolate + NADH + H+ (R07168, EC 1.5.1.54). Catalysed by methylenetetrahydrofolate reductase (NADH): metF (CAPP_00150).
5,10-Methenyltetrahydrofolate => Folinic acid. Folinic acid <=> 5,10-Methenyltetrahydrofolate + H2O (R02300, EC 2.1.2.10). Catalysed by glycine cleavage system T protein (aminomethyltransferase): gcvT.
Folinic acid => 5,10-Methenyltetrahydrofolate. ATP + Folinic acid + H+ <=> ADP + Orthophosphate + 5,10-Methenyltetrahydrofolate (R02301, EC 6.3.3.2). Catalysed by 5-formyltetrahydrofolate cyclo-ligase: CAPP_03515.
5,10-Methenyltetrahydrofolate => Tetrahydrofolate. 5'-Phosphoribosylglycinamide + 5,10-Methenyltetrahydrofolate + H2O <=> 5'-Phosphoribosyl-N-formylglycinamide + Tetrahydrofolate (R04326, EC 2.1.2.2). Catalysed by phosphoribosylglycinamide formyltransferase 1: purN (CAPP_03425).
10-Formyltetrahydrofolate <=> Tetrahydrofolate. 10-Formyltetrahydrofolate + 5'-Phosphoribosylglycinamide <=> Tetrahydrofolate + 5'-Phosphoribosyl-N-formylglycinamide (R04325, EC 2.1.2.2). Catalysed by phosphoribosylglycinamide formyltransferase 1: purN.
10-Formyltetrahydrofolate <=> Tetrahydrofolate. 10-Formyltetrahydrofolate + 1-(5'-Phosphoribosyl)-5-amino-4-imidazolecarboxamide <=> Tetrahydrofolate + 1-(5'-Phosphoribosyl)-5-formamido-4-imidazolecarboxamide (R04560, EC 2.1.2.3). Catalysed by phosphoribosylaminoimidazolecarboxamide formyltransferase / IMP cyclohydrolase: purH (CAPP_03430).
Folate => Tetrahydrofolate. Tetrahydrofolate + 2 NAD+ <=> Folate + 2 NADH + 2 H+ (R00937, EC 1.5.1.3). Catalysed by dihydrofolate reductase: folA.
Folate => Tetrahydrofolate. Tetrahydrofolate + 2 NADP+ <=> Folate + 2 NADPH + 2 H+ (R00940, EC 1.5.1.3). Catalysed by dihydrofolate reductase: folA.
Folate <=> Dihydrofolate. Dihydrofolate + NAD+ <=> Folate + NADH + H+ (R02235, EC 1.5.1.3). Catalysed by dihydrofolate reductase: folA.
Folate <=> Dihydrofolate. Dihydrofolate + NADP+ <=> Folate + NADPH + H+ (R02236, EC 1.5.1.3). Catalysed by dihydrofolate reductase: folA.

## Other genes on the map
gcvP (CAPP_08100): Glycine dehydrogenase (decarboxylating) [K00281; EC 1.4.4.2]
lpd (CAPP_00995): Dihydrolipoyl dehydrogenase [K00382; EC 1.8.1.4]
gcvH (CAPP_08110): glycine cleavage system H protein [K02437]

Name of this pathway: One carbon pool by folate - Corynebacterium appendicis
KEGG pathway capp00670
Class: Metabolism > Metabolism of cofactors and vitamins

## Modules complete in this genome
Tetrahydrofolate biosynthesis, GTP => THF (M00126)
C1-unit interconversion, prokaryotes (M00140)
Betaine biosynthesis, choline => betaine (M00555)
Glycine cleavage system (M00621)
